A6ICS4
Organism: Rattus norvegicus (translated from human by orthology)
Identifier: A6ICS4

Regulation collected from pathway and interaction resources:
1. A0A0G2JSI8 regulates transcription of A6ICS4 [HTRIdb; PMID 20610535]
2. Foxp3 regulates transcription of A6ICS4 [HTRIdb; PMID 20554955]